MapMan bin: Cellular respiration > oxidative phosphorylation > alternative NAD(P)H dehydrogenase activities
Species: Chara braunii
Database: MapMan bin assignment (PLAZA 5.0)
Identifier: 2.4.2
Parent bin: Cellular respiration > oxidative phosphorylation
Child terms with annotated genes: Cellular respiration > oxidative phosphorylation > alternative NAD(P)H dehydrogenase activities > type-II NAD(P)H dehydrogenase activities (1); Cellular respiration > oxidative phosphorylation > alternative NAD(P)H dehydrogenase activities > alternative oxidase (AOx) (3); Cellular respiration > oxidative phosphorylation > alternative NAD(P)H dehydrogenase activities > mitochondrial uncoupling protein (PUMP) (1)

Cellular respiration > oxidative phosphorylation > alternative NAD(P)H dehydrogenase activities > type-II NAD(P)H dehydrogenase activities (1):
CBR_g34649

Cellular respiration > oxidative phosphorylation > alternative NAD(P)H dehydrogenase activities > alternative oxidase (AOx) (3):
CBR_g24160, CBR_g40095, CBR_g24162

Cellular respiration > oxidative phosphorylation > alternative NAD(P)H dehydrogenase activities > mitochondrial uncoupling protein (PUMP) (1):
CBR_g12201
